Peptidoglycan recycling in Albidovulum aquaemixtae

Class: Cell wall biogenesis. Proteins placed by automatic annotation (unreviewed entries).

Member: anhydro-N-acetylmuramic acid kinase (EC 2.7.1.170). Genes: anmK (DEA8626_01952, A0A2R8B741)
  1,6-anhydro-N-acetyl-beta-muramate + ATP + H2O = N-acetyl-D-muramate 6-phosphate + ADP + H(+) [RHEA:24952]
